L-valine biosynthesis in Actinomadura meyerae

Class: Amino-acid biosynthesis. Proteins placed by automatic annotation (unreviewed entries).

Sub-pathway: L-valine from pyruvate
Step 1 of 4: acetolactate synthase (EC 2.2.1.6). Genes: SAMN05443665_1003260 (A0A239E6Y8), SAMN05443665_1003259 (A0A239E8N0)
  2 pyruvate + H(+) = (2S)-2-acetolactate + CO2 [RHEA:25249]
Step 2 of 4: ketol-acid reductoisomerase (NADP(+)) (EC 1.1.1.86); ketol-acid reductoisomerase [NAD(P)(+)] (EC 1.1.1.383). Genes: ilvC (SAMN05443665_1003258, A0A239E7T7)
  (2R)-2,3-dihydroxy-3-methylbutanoate + NADP(+) = (2S)-2-acetolactate + NADPH + H(+) [RHEA:22068]
  (2R,3R)-2,3-dihydroxy-3-methylpentanoate + NADP(+) = (S)-2-ethyl-2-hydroxy-3-oxobutanoate + NADPH + H(+) [RHEA:13493]
Step 3 of 4: dihydroxy-acid dehydratase (EC 4.2.1.9). Genes: ilvD (SAMN05443665_104836, A0A239NUE6)
  (2R,3R)-2,3-dihydroxy-3-methylpentanoate = (S)-3-methyl-2-oxopentanoate + H2O [RHEA:27694]
  (2R)-2,3-dihydroxy-3-methylbutanoate = 3-methyl-2-oxobutanoate + H2O [RHEA:24809]
Step 4 of 4: branched-chain-amino-acid transaminase (EC 2.6.1.42). Genes: SAMN05443665_1003247 (A0A239E5U1)
  L-valine + 2-oxoglutarate = 3-methyl-2-oxobutanoate + L-glutamate [RHEA:24813]
  L-isoleucine + 2-oxoglutarate = (S)-3-methyl-2-oxopentanoate + L-glutamate [RHEA:24801]
  L-leucine + 2-oxoglutarate = 4-methyl-2-oxopentanoate + L-glutamate [RHEA:18321]
